One subsystem of EMBL GEMs Desulfovibrio alaskensis G20, a genome-scale metabolic model of Desulfovibrio alaskensis G20: 5 reactions and 4 genes.
The model file names no subsystems; reactions are grouped by the subsystem or pathway that their identifiers have in BiGG, VMH, KEGG or MetaCyc, so a group may be only a fragment of its pathway.

1. Malate synthase, EC 2.3.3.9
   Acetyl-CoA + Glyoxylate + H2O -> CoA + H+ + L-Malate  (cytosol)
   Genes: WP_011367195.1

2. Malic enzyme (NAD), EC 1.1.1.39
   L-Malate + NAD+ -> CO2 + NADH + Pyruvate  (cytosol)
   Genes: WP_011367255.1

3. Malic enzyme (NADP), EC 1.1.1.40
   L-Malate + NADP+ -> CO2 + NADPH + Pyruvate  (cytosol)
   Genes: WP_011367255.1

4. Inorganic diphosphatase, EC 3.6.1.1
   H2O + Diphosphate -> H+ + 2 Phosphate  (cytosol)
   Genes: WP_011367705.1 or WP_011368214.1

5. Inorganic triphosphatase, EC 3.6.1.25
   H2O + Inorganic triphosphate -> H+ + Phosphate + Diphosphate  (cytosol)
   Genes: WP_011368214.1

Genes: WP_011367195.1, WP_011367255.1, WP_011367705.1, WP_011368214.1

Subsystem: Anaplerotic Reactions